Organism: Trochodendron aralioides
Source: MapMan bin assignment (PLAZA 5.0)

Component EAF1 (2):
TAR362G0009, TAR633G2086

Component TRA1 (2):
TAR381G0408, TAR625G0893

MapMan bin: Chromatin organisation > post-translational histone modification > histone acetylation > NuA4 histone acetyltransferase complex > assembly platform
Identifier: 12.3.1.1.2
Parent bin: Chromatin organisation > post-translational histone modification > histone acetylation > NuA4 histone acetyltransferase complex
Child terms with annotated genes: Chromatin organisation > post-translational histone modification > histone acetylation > NuA4 histone acetyltransferase complex > assembly platform > platform component EAF1 (2); Chromatin organisation > post-translational histone modification > histone acetylation > NuA4 histone acetyltransferase complex > assembly platform > assembly platform component TRA1 (2)
